Organism: Prochlorococcus marinus MIT 9313, genome GCF_000011485.1 (Cyanobacteriota); 9 of 16 orthologous groups of one pathway present.

- RsmA, 16S rRNA A1518 and A1519 N6-dimethyltransferase RsmA/KsgA/DIM1 (COG0030; EC 2.1.1.182): AKG35_RS03255 (WP_011130000.1, 280 aa)
  adenosine(1518)/adenosine(1519) in 16S rRNA + 4 S-adenosyl-L-methionine = N(6)-dimethyladenosine(1518)/N(6)-dimethyladenosine(1519) in 16S rRNA + 4 S-adenosyl-L-homocysteine + 4 H(+)
- RsmB, 16S rRNA C967 or C1407 C5-methylase, RsmB/RsmF family (COG0144; EC 2.1.1.176): AKG35_RS01435 (WP_011129649.1, 451 aa)
  cytidine(967) in 16S rRNA + S-adenosyl-L-methionine = 5-methylcytidine(967) in 16S rRNA + S-adenosyl-L-homocysteine + H(+)
- RsmE, 16S rRNA U1498 N3-methylase RsmE (COG1385; EC 2.1.1.193): AKG35_RS04095 (WP_011130164.1, 258 aa)
  uridine(1498) in 16S rRNA + S-adenosyl-L-methionine = N(3)-methyluridine(1498) in 16S rRNA + S-adenosyl-L-homocysteine + H(+)
- RsmG, 16S rRNA G527 N7-methylase RsmG (COG0357; EC 2.1.1.170): AKG35_RS07975 (WP_011130864.1, 247 aa)
  guanosine(527) in 16S rRNA + S-adenosyl-L-methionine = N(7)-methylguanosine(527) in 16S rRNA + S-adenosyl-L-homocysteine
- RmsH, 16S rRNA C1402 N4-methylase RsmH (COG0275; EC 2.1.1.199): AKG35_RS10900 (WP_011131413.1, 310 aa)
  cytidine(1402) in 16S rRNA + S-adenosyl-L-methionine = N(4)-methylcytidine(1402) in 16S rRNA + S-adenosyl-L-homocysteine + H(+)
- RsmI, 16S rRNA C1402 (ribose-2'-O) methylase RsmI (COG0313; EC 2.1.1.198): AKG35_RS07335 (WP_011130747.1, 289 aa)
  cytidine(1402) in 16S rRNA + S-adenosyl-L-methionine = 2'-O-methylcytidine(1402) in 16S rRNA + S-adenosyl-L-homocysteine + H(+)
- RimM, 16S rRNA maturation factor RimM (COG0806): AKG35_RS10390 (WP_011131316.1, 181 aa)
- RsuA, 16S rRNA U516 or 23S rRNA U2605 pseudouridylate synthase RsuA (COG1187; EC 5.4.99.19): AKG35_RS05745 (WP_011130441.1, 244 aa), AKG35_RS06270 (WP_157859847.1, 203 aa)
  uridine(516) in 16S rRNA = pseudouridine(516) in 16S rRNA
- YbeY, 16S rRNA maturation RNase YbeY (COG0319): AKG35_RS10990 (WP_011131430.1, 187 aa)
Not found in this genome: RsmC (COG2813), RsmD (COG0742), IMP4 (COG2136), Nop10 (COG2260), Tsr3 (COG2042), GAR1 (COG3277), RlmE (COG0293)

Pathway or system: 16S rRNA modification.
